Protein modification > phosphorylation > TKL protein kinase superfamily > MLK protein kinase families
Durio zibethinus, MapMan bin assignment (PLAZA 5.0)

Identifier: 18.4.1.31
Parent bin: Protein modification > phosphorylation > TKL protein kinase superfamily
Child terms with annotated genes: Protein modification > phosphorylation > TKL protein kinase superfamily > MLK protein kinase families > protein kinase (MLK-I) (2); Protein modification > phosphorylation > TKL protein kinase superfamily > MLK protein kinase families > protein kinase (MLK-II) (3); Protein modification > phosphorylation > TKL protein kinase superfamily > MLK protein kinase families > protein kinase (MLK-PP2C) (1)

Protein modification > phosphorylation > TKL protein kinase superfamily > MLK protein kinase families > protein kinase (MLK-I) (2):
Duzib133G1398 Duzib205G0985

Protein modification > phosphorylation > TKL protein kinase superfamily > MLK protein kinase families > protein kinase (MLK-II) (3):
Duzib150G0097, Duzib168G1931, Duzib235G0559

Protein modification > phosphorylation > TKL protein kinase superfamily > MLK protein kinase families > protein kinase (MLK-PP2C) (1):
- Duzib128G1945
